Pentose phosphate pathway in Staphylococcus pseudintermedius

Class: Carbohydrate degradation. Proteins placed by automatic annotation (unreviewed entries).

Sub-pathway: D-ribose 5-phosphate from D-ribulose 5-phosphate (non-oxidative stage)
Step 1 of 1: ribose-5-phosphate isomerase (EC 5.3.1.6). Genes: rpiA (EGV54_02955, A0A166NB73)
  aldehydo-D-ribose 5-phosphate = D-ribulose 5-phosphate [RHEA:14657]

Sub-pathway: D-ribulose 5-phosphate from D-glucose 6-phosphate (oxidative stage)
Step 1 of 3: glucose-6-phosphate dehydrogenase (NADP(+)) (EC 1.1.1.49); glucose-6-phosphate dehydrogenase [NAD(P)(+)] (EC 1.1.1.363). Genes: zwf (EGV54_01250, A0A8H9BTM5)
  D-glucose 6-phosphate + NADP(+) = 6-phospho-D-glucono-1,5-lactone + NADPH + H(+) [RHEA:15841]
Step 3 of 3: phosphogluconate dehydrogenase (NADP(+)-dependent, decarboxylating) (EC 1.1.1.44). Genes: gndA (EGV54_01275, A0A166P746)
  6-phospho-D-gluconate + NADP(+) = D-ribulose 5-phosphate + CO2 + NADPH [RHEA:10116]

Not placed at a step:
Member: transketolase (EC 2.2.1.1). Genes: tkt (EGV54_00610, A0A166SHW9)
  D-sedoheptulose 7-phosphate + D-glyceraldehyde 3-phosphate = aldehydo-D-ribose 5-phosphate + D-xylulose 5-phosphate [RHEA:10508]
Member: 1-deoxy-D-xylulose-5-phosphate synthase (EC 2.2.1.7). Genes: dxs (EGV54_01335, A0A3D8YQR7)
  D-glyceraldehyde 3-phosphate + pyruvate + H(+) = 1-deoxy-D-xylulose 5-phosphate + CO2 [RHEA:12605]
